Molybdopterin biosynthesis in Tessaracoccus oleiagri

Class: Cofactor biosynthesis. Proteins placed by automatic annotation (unreviewed entries).

Member: molybdopterin molybdotransferase (EC 2.10.1.1). Genes: SAMN04488242_0197 (A0A1G9HBC1), SAMN04488242_1568 (A0A1G9K016)
  adenylyl-molybdopterin + molybdate = Mo-molybdopterin + AMP + H(+) [RHEA:35047]
Member: GTP 3',8-cyclase (EC 4.1.99.22). Genes: moaA (SAMN04488242_0200, A0A1G9HB86)
  GTP + AH2 + S-adenosyl-L-methionine = (8S)-3',8-cyclo-7,8-dihydroguanosine 5'-triphosphate + 5'-deoxyadenosine + L-methionine + A + H(+) [RHEA:49576]
Other members. Genes: SAMN04488242_0196 (A0A1G9HBA4), SAMN04488242_0773 (A0A1G9I7E6)
